Isopentenyl diphosphate biosynthesis via DXP pathway in Rhodamnia argentea

Class: Isoprenoid biosynthesis. Proteins placed by automatic annotation (unreviewed entries).

Sub-pathway: isopentenyl diphosphate from 1-deoxy-D-xylulose 5-phosphate
Step 1 of 6: 1-deoxy-D-xylulose-5-phosphate reductoisomerase (EC 1.1.1.267). Genes: LOC115741545 (A0A8B8P9P8)
  2-C-methyl-D-erythritol 4-phosphate + NADP(+) = 1-deoxy-D-xylulose 5-phosphate + NADPH + H(+) [RHEA:13717]
Step 4 of 6: 2-C-methyl-D-erythritol 2,4-cyclodiphosphate synthase (EC 4.6.1.12). Genes: LOC115746426 (A0A8B8PTE4)
  4-CDP-2-C-methyl-D-erythritol 2-phosphate = 2-C-methyl-D-erythritol 2,4-cyclic diphosphate + CMP [RHEA:23864]

Not placed at a step:
Other members. Genes: LOC115747297 (A0A8B8PWU4)
